A KEGG organism pathway
Organism: Neomoorella carbonis (Prokaryotes > Bacteria > Clostridia > Neomoorella)
The steps and any description are KEGG's general ones. This genome's genes are matched to them by orthology.
Only part of this genome's gene assignments is listed here.

Reactions
  L-Tyrosine => L-Tyrosyl-tRNA(Tyr). ATP + L-Tyrosine + tRNA(Tyr) <=> AMP + Diphosphate + L-Tyrosyl-tRNA(Tyr) (R02918, EC 6.1.1.1). Catalysed by tyrosyl-tRNA synthetase: tyrS (MCACP_19070).
  L-Alanine => L-Alanyl-tRNA. ATP + L-Alanine + tRNA(Ala) <=> AMP + Diphosphate + L-Alanyl-tRNA (R03038, EC 6.1.1.7). Catalysed by alanyl-tRNA synthetase: alaS (MCACP_18590).
  L-Arginine => L-Arginyl-tRNA(Arg). ATP + L-Arginine + tRNA(Arg) <=> AMP + Diphosphate + L-Arginyl-tRNA(Arg) (R03646, EC 6.1.1.19). Catalysed by arginyl-tRNA synthetase: argS (MCACP_27140).
  L-Asparaginyl-tRNA(Asn) => L-Aspartyl-tRNA(Asn). L-Asparaginyl-tRNA(Asn) + L-Glutamate + Orthophosphate + ADP <=> L-Aspartyl-tRNA(Asn) + L-Glutamine + ATP + H2O (R04212, EC 6.3.5.6). Catalysed by aspartyl-tRNA(Asn)/glutamyl-tRNA(Gln) amidotransferase subunit A: gatA (MCACP_22090); aspartyl-tRNA(Asn)/glutamyl-tRNA(Gln) amidotransferase subunit B: gatB (MCACP_22080); aspartyl-tRNA(Asn)/glutamyl-tRNA(Gln) amidotransferase subunit C: gatC (MCACP_22100).
  L-Cysteine => L-Cysteinyl-tRNA(Cys). ATP + L-Cysteine + tRNA(Cys) <=> AMP + Diphosphate + L-Cysteinyl-tRNA(Cys) (R03650, EC 6.1.1.16). Catalysed by cysteinyl-tRNA synthetase: cysS (MCACP_27910).
  Glutaminyl-tRNA => L-Glutamyl-tRNA(Gln). Glutaminyl-tRNA + L-Glutamate + Orthophosphate + ADP <=> L-Glutamyl-tRNA(Gln) + L-Glutamine + ATP + H2O (R03905, EC 6.3.5.7). Catalysed by aspartyl-tRNA(Asn)/glutamyl-tRNA(Gln) amidotransferase subunit A: gatA; aspartyl-tRNA(Asn)/glutamyl-tRNA(Gln) amidotransferase subunit B: gatB; aspartyl-tRNA(Asn)/glutamyl-tRNA(Gln) amidotransferase subunit C: gatC.
  Glycine => Glycyl-tRNA(Gly). ATP + Glycine + tRNA(Gly) <=> AMP + Diphosphate + Glycyl-tRNA(Gly) (R03654, EC 6.1.1.14). Catalysed by glycyl-tRNA synthetase alpha chain: glyQ (MCACP_06800); glycyl-tRNA synthetase beta chain: glyS (MCACP_06810).
  L-Histidine => L-Histidyl-tRNA(His). ATP + L-Histidine + tRNA(His) <=> AMP + Diphosphate + L-Histidyl-tRNA(His) (R03655, EC 6.1.1.21). Catalysed by histidyl-tRNA synthetase: hisS (MCACP_18750).
  L-Isoleucine => L-Isoleucyl-tRNA(Ile). ATP + L-Isoleucine + tRNA(Ile) <=> AMP + Diphosphate + L-Isoleucyl-tRNA(Ile) (R03656, EC 6.1.1.5). Catalysed by isoleucyl-tRNA synthetase: ileS (MCACP_09080).
  L-Leucine => L-Leucyl-tRNA. ATP + L-Leucine + tRNA(Leu) <=> AMP + Diphosphate + L-Leucyl-tRNA (R03657, EC 6.1.1.4). Catalysed by leucyl-tRNA synthetase: leuS (MCACP_06160).
  L-Lysine => L-Lysyl-tRNA. ATP + L-Lysine + tRNA(Lys) <=> AMP + Diphosphate + L-Lysyl-tRNA (R03658, EC 6.1.1.6). Catalysed by lysyl-tRNA synthetase, class II: lysS (MCACP_01850).
  L-Methionine => L-Methionyl-tRNA. ATP + L-Methionine + tRNA(Met) <=> AMP + Diphosphate + L-Methionyl-tRNA (R03659, EC 6.1.1.10). Catalysed by methionyl-tRNA synthetase: metG (MCACP_00710).
  L-Methionyl-tRNA + 10-Formyltetrahydrofolate <=> Tetrahydrofolate + N-Formylmethionyl-tRNA (R03940, EC 2.1.2.9). Catalysed by methionyl-tRNA formyltransferase: fmt_1 (MCACP_00590), fmt_2 (MCACP_09480).
  L-Phenylalanine => L-Phenylalanyl-tRNA(Phe). ATP + L-Phenylalanine + tRNA(Phe) <=> AMP + Diphosphate + L-Phenylalanyl-tRNA(Phe) (R03660, EC 6.1.1.20). Catalysed by phenylalanyl-tRNA synthetase alpha chain: pheS (MCACP_19360); phenylalanyl-tRNA synthetase beta chain: pheT (MCACP_19350).
  L-Proline => L-Prolyl-tRNA(Pro). ATP + L-Proline + tRNA(Pro) <=> AMP + Diphosphate + L-Prolyl-tRNA(Pro) (R03661, EC 6.1.1.15). Catalysed by prolyl-tRNA synthetase: proS (MCACP_11710).
  L-Serine => L-Seryl-tRNA(Ser). ATP + L-Serine + tRNA(Ser) <=> AMP + Diphosphate + L-Seryl-tRNA(Ser) (R03662, EC 6.1.1.11). Catalysed by seryl-tRNA synthetase: serS (MCACP_00360).
  L-Threonine => L-Threonyl-tRNA(Thr). ATP + L-Threonine + tRNA(Thr) <=> AMP + Diphosphate + L-Threonyl-tRNA(Thr) (R03663, EC 6.1.1.3). Catalysed by threonyl-tRNA synthetase: thrZ (MCACP_19520).
  L-Tryptophan => L-Tryptophanyl-tRNA(Trp). ATP + L-Tryptophan + tRNA(Trp) <=> AMP + Diphosphate + L-Tryptophanyl-tRNA(Trp) (R03664, EC 6.1.1.2). Catalysed by tryptophanyl-tRNA synthetase: trpS (MCACP_15680).
  L-Valine => L-Valyl-tRNA(Val). ATP + L-Valine + tRNA(Val) <=> AMP + Diphosphate + L-Valyl-tRNA(Val) (R03665, EC 6.1.1.9). Catalysed by valyl-tRNA synthetase: valS (MCACP_05810).
  L-Aspartate => L-Aspartyl-tRNA(Asp). tRNA(Asp) + L-Aspartate + ATP <=> L-Aspartyl-tRNA(Asp) + Diphosphate + AMP (R05577, EC 6.1.1.12). Catalysed by aspartyl-tRNA synthetase: aspS (MCACP_18740).
  L-Glutamate => L-Glutamyl-tRNA(Glu). tRNA(Glu) + L-Glutamate + ATP <=> L-Glutamyl-tRNA(Glu) + Diphosphate + AMP (R05578, EC 6.1.1.17). Catalysed by glutamyl-tRNA synthetase: gltX1 (MCACP_13050).
  L-Serine => L-Seryl-tRNA(Sec). ATP + L-Serine + tRNA(Sec) <=> AMP + Diphosphate + L-Seryl-tRNA(Sec) (R08218, EC 6.1.1.11). Catalysed by seryl-tRNA synthetase: serS.
  L-Seryl-tRNA(Sec) => L-Selenocysteinyl-tRNA(Sec). L-Seryl-tRNA(Sec) + Selenophosphoric acid <=> L-Selenocysteinyl-tRNA(Sec) + Orthophosphate (R08219, EC 2.9.1.1). Catalysed by L-seryl-tRNA(Ser) seleniumtransferase: selA (MCACP_28090).

Other genes on the map
  MCACP_01890: tRNA-Asn [K14220]
  MCACP_19860: tRNA-Cys [K14222]
  MCACP_01950: tRNA-Ile [K14227]
  MCACP_13150: tRNA-Trp [K14235]

This pathway is Aminoacyl-tRNA biosynthesis - Neomoorella carbonis.
KEGG pathway ncj00970
Class: Genetic Information Processing > Translation
